Pathway: Novobiocin biosynthesis - Sporosarcina pasteurii
KEGG pathway spae00401
Organism: Sporosarcina pasteurii (Prokaryotes > Bacteria > Bacilli > Sporosarcina)
Projected from a reference pathway through KEGG orthologs, so not all of it need apply to this organism.
Only part of this genome's gene assignments is listed here.
Class: Metabolism > Biosynthesis of other secondary metabolites

## Reactions
- L-Tyrosine <=> 3-(4-Hydroxyphenyl)pyruvate. L-Tyrosine + 2-Oxoglutarate <=> 3-(4-Hydroxyphenyl)pyruvate + L-Glutamate (R00734, EC 2.6.1.1, 2.6.1.9). Catalysed by aspartate aminotransferase: E2C16_07320; histidinol-phosphate aminotransferase: E2C16_07425.
- Prephenate => 3-(4-Hydroxyphenyl)pyruvate. Prephenate + NAD+ <=> 3-(4-Hydroxyphenyl)pyruvate + CO2 + NADH + H+ (R01728, EC 1.3.1.12). Catalysed by prephenate dehydrogenase: E2C16_07420.
